TSNAXIP1: predicted functional interactions
Reactome functional interaction network. Organism: Homo sapiens.

- TSNAXIP1 has a predicted functional interaction (classifier score) with LZTFL1 (0.89), MEIG1 (0.89).